Organism: Arabidopsis thaliana
Source: MapMan bin assignment (PLAZA 5.0)

Genes assigned to this bin (2):
- NAGS2 (N-acetyl-l-glutamate synthase 2)
- NAGS1 (N-acetyl-l-glutamate synthase 1)

MapMan bin: Amino acid metabolism > biosynthesis > glutamate family > glutamate-derived amino acids > ornithine > N-acetylglutamate synthase
Identifier: 4.1.1.1.1.1
Parent bin: Amino acid metabolism > biosynthesis > glutamate family > glutamate-derived amino acids > ornithine
